Organism: Phialocephala subalpina. Proteins placed by automatic annotation (unreviewed entries).

Sub-pathway: L-arginine from L-ornithine and carbamoyl phosphate
Step 3 of 3: argininosuccinate lyase (EC 4.3.2.1). Genes: PAC_09500 (A0A1L7X3L3)
  2-(N(omega)-L-arginino)succinate = fumarate + L-arginine [RHEA:24020]

Sub-pathway: N(2)-acetyl-L-ornithine from L-glutamate
Step 1 of 4: amino-acid N-acetyltransferase (EC 2.3.1.1). Genes: PAC_12394 (A0A1L7XC02)
  L-glutamate + acetyl-CoA = N-acetyl-L-glutamate + CoA + H(+) [RHEA:24292]
Step 1 of 4: amino-acid N-acetyltransferase (EC 2.3.1.1); glutamate N-acetyltransferase (EC 2.3.1.35). Genes: PAC_09964 (A0A1L7X4X3), PAC_12892 (A0A1L7XD87)
  L-glutamate + acetyl-CoA = N-acetyl-L-glutamate + CoA + H(+) [RHEA:24292]
  N(2)-acetyl-L-ornithine + L-glutamate = N-acetyl-L-glutamate + L-ornithine [RHEA:15349]

Not placed at a step:
Other members. Genes: PAC_01569 (A0A1L7WFZ0), PAC_02523 (A0A1L7WIQ4), PAC_10960 (A0A1L7X7R8)

Pathway: L-arginine biosynthesis (amino-acid biosynthesis) in Phialocephala subalpina.
